Oxidative phosphorylation - Candidatus Nitrospira allomarina
KEGG pathway nall00190
Organism: Candidatus Nitrospira allomarina (Prokaryotes > Bacteria > Nitrospirota > Nitrospira)
The steps and any description are KEGG's general ones. This genome's genes are matched to them by orthology.
Class: Metabolism > Energy metabolism

[Genes]
PP769_05425: NADH-quinone oxidoreductase subunit
ndhC (PP769_08745): NADH-quinone oxidoreductase subunit
PP769_05430: NADH-quinone oxidoreductase subunit
PP769_08750: NADH-quinone oxidoreductase subunit
PP769_05435: NADH-quinone oxidoreductase subunit

[Modules complete in this genome]
F-type ATPase, prokaryotes and chloroplasts (M00157)
